Cytoskeleton organisation > microfilament network > actin organisation > regulator protein (CAP1)
Acer truncatum, MapMan bin assignment (PLAZA 5.0)

Identifier: 20.2.3.2
Parent bin: Cytoskeleton organisation > microfilament network > actin organisation

Genes assigned to this bin (2):
- Atru.chr5.3008
- Atru.chr7.1490
